One subsystem of AGORA2 Mobiluncus mulieris ATCC 35239, a genome-scale metabolic model of Mobiluncus mulieris ATCC 35239, version 2.01: 36 reactions and 19 genes.
Reactions are grouped by the subsystem they have in other AGORA2 strains.

reaction | equation | compartment | EC | gene rule | PMID
Adenylate Kinase | AMP + ATP <=> 2 ADP | cytoplasm | 2.7.4.3 | HMPREF0580_RS10210 | -
adenylate kinase (Inorganic triphosphate) | AMP + triphosphate(5-) <=> ADP + Diphosphate | cytoplasm | 2.7.4.3 | HMPREF0580_RS10210 | -
Adenylate Cyclase | ATP => 3,5-cyclic AMP(1-) + Diphosphate | cytoplasm | 4.6.1.1 | HMPREF0580_RS01200 or HMPREF0580_RS01200 | -
ADPribose Diphosphatase | ADPribose + H2O => AMP + 2 H+ + alpha-D-Ribose 5-phosphate | cytoplasm | 3.6.1.13 | HMPREF0580_RS07905 | -
Adenylosuccinate Synthase | L-aspartate + GTP + IMP => N6-(1,2-Dicarboxyethyl)-AMP + GDP + 2 H+ + phosphate | cytoplasm | 6.3.4.4 | HMPREF0580_RS02180 | -
3, 5-Bisphosphate Nucleotidase | H2O + adenosine 3,5-bismonophosphate(4-) => AMP + phosphate | cytoplasm | 3.1.3.7, 3.1.3.97 | - | -
ITPcytidine 5-phosphotransferase | Cytidine + ITP(3-) => CMP + H+ + IDP(3-) | cytoplasm | 2.7.4.14 | HMPREF0580_RS06400 | -
Cytidylate Kinase (CMP) | ATP + CMP <=> ADP + CDP | cytoplasm | 2.7.4.14, 2.7.4.25 | HMPREF0580_RS06400 | -
Nucleoside-Diphosphate Kinase (ATP:CDP) | ATP + CDP <=> ADP + CTP | cytoplasm | 2.7.4.6 | - | -
dCTP deaminase | CTP + H2O + H+ => Ammonium + UTP | cytoplasm | 3.5.4.13 | HMPREF0580_RS00600 | -
Nucleoside-Diphosphate Kinase (ATP:UDP) | ATP + UDP <=> ADP + UTP | cytoplasm | 2.7.4.6 | - | -
ribonucleoside-triphosphate reductase (UTP) | Reduced thioredoxin + UTP => dUTP + H2O + Oxidized thioredoxin | cytoplasm | 1.17.4.2 | HMPREF0580_RS02035 | -
ribonucleoside-triphosphate reductase (CTP) | CTP + Reduced thioredoxin => dCTP + H2O + Oxidized thioredoxin | cytoplasm | 1.17.4.2 | HMPREF0580_RS02035 | -
dCTP deaminase | dCTP + H2O + H+ => dUTP + Ammonium | cytoplasm | 3.5.4.13 | HMPREF0580_RS00600 | -
Ribonucleoside-Diphosphate Reductase (CDP) | CDP + Reduced thioredoxin => dCDP + H2O + Oxidized thioredoxin | cytoplasm | 1.17.4.1 | (HMPREF0580_RS10060 or HMPREF0580_RS01070) and HMPREF0580_RS10055 and HMPREF0580_RS01060 | -
Cytidylate Kinase (dCMP) | ATP + dCMP <=> ADP + dCDP | cytoplasm | 2.7.4.13, 2.7.4.14, 2.7.4.25 | HMPREF0580_RS06400 | -
Deoxyadenosine Deaminase | 2-deoxyadenosine + H2O + H+ => Deoxyinosine + Ammonium | cytoplasm | 3.5.4.4 | HMPREF0580_RS03235 | -
Deoxyguanylate Kinase (dGMP:ATP) | ATP + dGMP <=> ADP + dGDP | cytoplasm | 2.7.4.12, 2.7.4.13, 2.7.4.8 | HMPREF0580_RS06995 | -
Deoxyuridine Phosphorylase | Deoxyuridine + phosphate <=> 2-Deoxy-D-ribose 1-phosphate + uracil | cytoplasm | 2.4.2.1, 2.4.2.2, 2.4.2.3, 2.4.2.4 | HMPREF0580_RS06345 or HMPREF0580_RS08045 | -
IMP Dehydrogenase | H2O + IMP + NAD+ => H+ + NADH + Xanthosine 5-phosphate | cytoplasm | 1.1.1.205 | HMPREF0580_RS05375 | -
GMP Synthase | ATP + L-glutamine + H2O + Xanthosine 5-phosphate => AMP + L-glutamate + GMP + 2 H+ + Diphosphate | cytoplasm | 6.3.5.2 | HMPREF0580_RS09615 | -
Guanylate Kinase (GMP:ATP) | ATP + GMP <=> ADP + GDP | cytoplasm | 2.7.4.8 | HMPREF0580_RS06995 | -
guanylate kinase (GMPdATP) | dATP + GMP <=> dADP + GDP | cytoplasm | 2.7.4.8 | HMPREF0580_RS06995 | -
ATP:AMP Phosphotransferase Ec:2.7.4.11 | ATP + dAMP(2-) <=> ADP + dADP | cytoplasm | 2.7.4.11 | HMPREF0580_RS10210 | -
Nucleoside-Diphosphate Kinase (ATP:GDP) | ATP + GDP <=> ADP + GTP | cytoplasm | 2.7.4.6 | - | -
Purine-Nucleoside Phosphorylase (Adenosine) | Adenosine + phosphate <=> Adenine + alpha-D-Ribose 1-phosphate | cytoplasm | 2.4.2.1 | HMPREF0580_RS06345 or HMPREF0580_RS08045 | -
Purine-Nucleoside Phosphorylase (Xanthosine) | phosphate + xanthosine <=> alpha-D-Ribose 1-phosphate + Xanthine | cytoplasm | 2.4.2.-, 2.4.2.1 | HMPREF0580_RS06345 or HMPREF0580_RS08045 | -
Ribonucleoside-Diphosphate Reductase (ADP) | ADP + Reduced thioredoxin => dADP + H2O + Oxidized thioredoxin | cytoplasm | 1.17.4.1 | HMPREF0580_RS01060 and HMPREF0580_RS10055 and (HMPREF0580_RS10060 or HMPREF0580_RS01070) | -
Ribonucleoside-Diphosphate Reductase (GDP) | GDP + Reduced thioredoxin => dGDP + H2O + Oxidized thioredoxin | cytoplasm | 1.17.4.1 | HMPREF0580_RS10055 and HMPREF0580_RS01060 and (HMPREF0580_RS01070 or HMPREF0580_RS10060) | -
Ribonucleoside-Diphosphate Reductase (UDP) | Reduced thioredoxin + UDP => dUDP + H2O + Oxidized thioredoxin | cytoplasm | 1.17.4.1 | HMPREF0580_RS01060 and HMPREF0580_RS10055 and (HMPREF0580_RS10060 or HMPREF0580_RS01070) | -
ribonucleoside-triphosphate reductase (ATP) | ATP + Reduced thioredoxin => dATP + H2O + Oxidized thioredoxin | cytoplasm | 1.17.4.2 | HMPREF0580_RS02035 | -
ribonucleoside-triphosphate reductase (GTP) | GTP + Reduced thioredoxin => dGTP + H2O + Oxidized thioredoxin | cytoplasm | 1.17.4.2 | HMPREF0580_RS02035 | -
Thymidylate Synthase | dUMP + 5,10-Methylenetetrahydrofolate => 7,8-Dihydrofolate + dTMP | cytoplasm | 2.1.1.45 | HMPREF0580_RS08240 | -
DTMP Kinase | ATP + dTMP => ADP + dTDP | cytoplasm | 2.7.4.12, 2.7.4.13, 2.7.4.9 | HMPREF0580_RS02410 | -
Nucleoside-Diphosphate Kinase (ATP:dTDP) | ATP + dTDP <=> ADP + dTTP | cytoplasm | 2.7.4.6 | - | -
uridylate kinase (UMP) | ATP + UMP => ADP + UDP | cytoplasm | 2.7.4.22 | - | -

Genes: HMPREF0580_RS10210, HMPREF0580_RS01200, HMPREF0580_RS07905, HMPREF0580_RS02180, HMPREF0580_RS06400, HMPREF0580_RS03235, HMPREF0580_RS00600, HMPREF0580_RS06995, HMPREF0580_RS02410, HMPREF0580_RS06345, HMPREF0580_RS08045, HMPREF0580_RS09615, HMPREF0580_RS05375, HMPREF0580_RS01060, HMPREF0580_RS10055, HMPREF0580_RS10060, HMPREF0580_RS01070, HMPREF0580_RS02035, HMPREF0580_RS08240

Subsystem: Nucleotide interconversion